Organism: Coffea canephora
Source: PlantRegMap
Method: promoter scan with the factor's binding motif, no further support

Genes with the motif in their promoter (336):
Cc00_g30430, Cc05_g12170, Cc05_g15400, Cc02_g16080, Cc10_g14500, Cc00_g14240, Cc01_g17500, Cc02_g12610, Cc03_g03380, Cc04_g05910, Cc01_g09300, Cc05_g10790, Cc03_g09900, Cc00_g18920, Cc06_g13640, Cc05_g06030, Cc06_g13380, Cc06_g09670, Cc11_g05460, Cc07_g11740, Cc00_g17580, Cc02_g37320, Cc10_g12590, Cc06_g15730, Cc00_g17700,
Cc09_g01190, Cc09_g02090, Cc08_g06130, Cc10_g05430, Cc09_g07350, Cc02_g17090, Cc02_g02660, Cc08_g02770, Cc01_g03210, Cc02_g18220, Cc06_g17200, Cc02_g19660, Cc02_g27890, Cc02_g27300, Cc06_g12990, Cc00_g04210, Cc02_g24780, Cc00_g02380, Cc11_g05090, Cc00_g27230, Cc01_g12500, Cc10_g09900, Cc03_g12930, Cc05_g15930, Cc02_g08970,
Cc06_g00730, Cc00_g33290, Cc03_g08310, Cc04_g05430, Cc02_g37620, Cc00_g26000, Cc04_g10980, Cc06_g08510, Cc09_g00300, Cc04_g04700, Cc02_g38730, Cc02_g26310, Cc07_g17890, Cc01_g07310, Cc02_g18350, Cc08_g06320, Cc04_g16330, Cc01_g21580, Cc03_g06750, Cc11_g08830, Cc08_g05040, Cc05_g07730, Cc04_g03040, Cc04_g17190, Cc10_g12130,
Cc03_g08350, Cc03_g11050, Cc03_g08300, Cc02_g08230, Cc01_g00920, Cc06_g20190, Cc01_g21500, Cc04_g10200, Cc04_g07650, Cc11_g03230, Cc11_g00290, Cc00_g20950, Cc06_g08500, Cc00_g21620, Cc11_g06270, Cc00_g06430, Cc02_g33950, Cc06_g15650, Cc06_g08460, Cc02_g13110, Cc06_g14490, Cc07_g15090, Cc07_g06500, Cc00_g11630, Cc07_g15740,
Cc02_g25280, Cc07_g19800, Cc06_g10290, Cc05_g00800, Cc01_g05920, Cc05_g03080, Cc08_g06230, Cc07_g13890, Cc00_g12110, Cc07_g13900, Cc00_g10990, Cc10_g03400, Cc04_g01270, Cc02_g01400, Cc11_g11640, Cc03_g16150, Cc02_g12360, Cc04_g03990, Cc06_g15380, Cc03_g08590, Cc02_g31420, Cc02_g17410, Cc00_g14870, Cc00_g20890, Cc06_g03000,
Cc00_g34670, Cc01_g21360, Cc02_g18890, Cc00_g24670, Cc11_g00540, Cc08_g12870, Cc04_g10160, Cc06_g01100, Cc11_g02950, Cc02_g07120, Cc08_g13930, Cc10_g15210, Cc09_g01900, Cc09_g07690, Cc11_g07050, Cc03_g02250, Cc07_g16360, Cc00_g01940, Cc02_g08870, Cc06_g19290, Cc02_g06590, Cc03_g01410, Cc10_g02080, Cc02_g32550, Cc04_g13460,
Cc03_g15310, Cc09_g08490, Cc07_g02660, Cc10_g05390, Cc07_g05100, Cc02_g38370, Cc00_g09420, Cc07_g01790, Cc06_g21810, Cc02_g32970, Cc00_g02270, Cc00_g15330, Cc06_g20390, Cc11_g14020, Cc00_g06910, Cc03_g12390, Cc06_g19820, Cc00_g18060, Cc03_g15040, Cc08_g12220, Cc02_g27800, Cc06_g00950, Cc04_g04330, Cc02_g13650, Cc02_g25730,
Cc04_g14190, Cc01_g06750, Cc01_g10200, Cc02_g27230, Cc10_g00230, Cc00_g08120, Cc06_g09790, Cc06_g12450, Cc02_g18370, Cc06_g18490, Cc11_g09590, Cc00_g04650, Cc00_g02200, Cc02_g14110, Cc11_g15110, Cc02_g32750, Cc00_g33300, Cc02_g09670, Cc08_g11400, Cc06_g03650, Cc08_g10650, Cc11_g12330, Cc02_g16070, Cc09_g02380, Cc07_g02020,
Cc03_g03810, Cc07_g15370, Cc00_g04280, Cc06_g11560, Cc07_g14170, Cc09_g10460, Cc10_g14260, Cc05_g15840, Cc02_g29190, Cc00_g27280, Cc01_g17510, Cc04_g04250, Cc07_g05350, Cc11_g03160, Cc02_g28800, Cc05_g06090, Cc00_g01790, Cc06_g08290, Cc07_g15420, Cc08_g06250, Cc02_g20230, Cc00_g20290, Cc01_g02800, Cc05_g01270, Cc10_g07770,
Cc11_g04400, Cc04_g16180, Cc02_g34060, Cc05_g00990, Cc01_g12220, Cc06_g12510, Cc11_g03480, Cc05_g05010, Cc04_g01480, Cc01_g06940, Cc02_g02600, Cc07_g10430, Cc02_g07230, Cc06_g13200, Cc06_g02390, Cc06_g04930, Cc02_g33440, Cc06_g16310, Cc07_g20550, Cc11_g00410, Cc00_g20160, Cc07_g06360, Cc04_g16500, Cc06_g16490, Cc00_g35640,
Cc02_g20890, Cc00_g32930, Cc07_g15150, Cc03_g06140, Cc06_g12700, Cc09_g01260, Cc06_g17970, Cc11_g10860, Cc06_g15250, Cc06_g16280, Cc01_g05370, Cc00_g17910, Cc04_g10170, Cc00_g17530, Cc06_g16130, Cc00_g20810, Cc11_g12550, Cc02_g14670, Cc01_g07170, Cc02_g19670, Cc00_g27890, Cc00_g22280, Cc00_g27260, Cc03_g02840, Cc09_g05620,
Cc03_g01370, Cc07_g01960, Cc05_g05630, Cc07_g17480, Cc06_g20070, Cc00_g13260, Cc00_g03540, Cc00_g20670, Cc06_g23080, Cc04_g11880, Cc09_g00570, Cc11_g01750, Cc06_g07890, Cc01_g15140, Cc11_g03220, Cc00_g04500, Cc03_g05320, Cc01_g07360, Cc08_g08690, Cc06_g11630, Cc09_g09280, Cc06_g20040, Cc08_g08920, Cc04_g14360, Cc01_g02590,
Cc02_g08910, Cc02_g11320, Cc03_g00350, Cc05_g14490, Cc07_g16410, Cc10_g12740, Cc00_g26370, Cc10_g08180, Cc09_g03040, Cc06_g22810, Cc07_g20950, Cc10_g13180, Cc03_g08320, Cc01_g09120, Cc04_g03880, Cc02_g15300, Cc00_g05750, Cc10_g06290, Cc02_g12090, Cc11_g02700, Cc01_g04800, Cc00_g05690, Cc02_g21870, Cc11_g09100, Cc03_g03180,
Cc01_g12240, Cc06_g22360, Cc00_g32780, Cc01_g14210, Cc10_g07500, Cc10_g12960, Cc01_g15310, Cc10_g09930, Cc00_g35910, Cc10_g11920, Cc10_g13370

Regulon: Cc06_g11200 targets
